Pathway: Ribosome - Niallia tiangongensis
KEGG pathway ntgc03010
Organism: Niallia tiangongensis (Prokaryotes > Bacteria > Bacilli > Niallia)
Derived from the reference map by orthology, which does not show that the pathway is active here.
Class: Genetic Information Processing > Translation

Genes
rplA (AB3U99_00685): large subunit ribosomal protein L1 [K02863]
rplJ (AB3U99_00690): large subunit ribosomal protein L10 [K02864]
rplK (AB3U99_00680): large subunit ribosomal protein L11 [K02867]
rplN (AB3U99_00795): large subunit ribosomal protein L14 [K02874]
rplO (AB3U99_00840): large subunit ribosomal protein L15 [K02876]
rplP (AB3U99_00780): large subunit ribosomal protein L16 [K02878]
rplQ (AB3U99_00880): large subunit ribosomal protein L17 [K02879]
rplR (AB3U99_00825): large subunit ribosomal protein L18 [K02881]
rplT (AB3U99_17010): large subunit ribosomal protein L20 [K02887]
rplU (AB3U99_16465): large subunit ribosomal protein L21 [K02888]
rplV (AB3U99_00770): large subunit ribosomal protein L22 [K02890]
rplW (AB3U99_00755): large subunit ribosomal protein L23 [K02892]
rplX (AB3U99_00800): large subunit ribosomal protein L24 [K02895]
rpmA (AB3U99_16455): large subunit ribosomal protein L27 [K02899]
rpmB (AB3U99_09630): large subunit ribosomal protein L28 [K02902]
rpmC (AB3U99_00785): large subunit ribosomal protein L29 [K02904]
rplC (AB3U99_00745): large subunit ribosomal protein L3 [K02906]
rpmD (AB3U99_00835): large subunit ribosomal protein L30 [K02907]
AB3U99_07710: type B 50S ribosomal protein L31 [K02909]
rpmF (AB3U99_09250): large subunit ribosomal protein L32 [K02911]
rpmG (AB3U99_00665): large subunit ribosomal protein L33 [K02913]
rpmG (AB3U99_15640): large subunit ribosomal protein L33 [K02913]
rpmH (AB3U99_24470): large subunit ribosomal protein L34 [K02914]
rpmI (AB3U99_17015): large subunit ribosomal protein L35 [K02916]
rpmJ (AB3U99_00860): large subunit ribosomal protein L36 [K02919]
rplE (AB3U99_00805): large subunit ribosomal protein L5 [K02931]
rplL (AB3U99_00695): large subunit ribosomal protein L7/L12 [K02935]
rplI (AB3U99_24375): large subunit ribosomal protein L9 [K02939]
rpsA (AB3U99_14580): small subunit ribosomal protein S1 [K02945]
rpsK (AB3U99_00870): small subunit ribosomal protein S11 [K02948]
rpsL (AB3U99_00720): small subunit ribosomal protein S12 [K02950]
rpsM (AB3U99_00865): small subunit ribosomal protein S13 [K02952]
rpsN (AB3U99_00810): small subunit ribosomal protein S14 [K02954]
rpsN (AB3U99_07705): small subunit ribosomal protein S14 [K02954]
rpsO (AB3U99_10130): small subunit ribosomal protein S15 [K02956]
rpsP (AB3U99_09755): small subunit ribosomal protein S16 [K02959]
rpsQ (AB3U99_00790): small subunit ribosomal protein S17 [K02961]
rpsR (AB3U99_24385): small subunit ribosomal protein S18 [K02963]
rpsS (AB3U99_00765): small subunit ribosomal protein S19 [K02965]
rpsB (AB3U99_10025): small subunit ribosomal protein S2 [K02967]
rpsU (AB3U99_15905): small subunit ribosomal protein S21 [K02970]
rpsC (AB3U99_00775): small subunit ribosomal protein S3 [K02982]
rpsD (AB3U99_17420): small subunit ribosomal protein S4 [K02986]
rpsE (AB3U99_00830): small subunit ribosomal protein S5 [K02988]
rpsF (AB3U99_24395): small subunit ribosomal protein S6 [K02990]
rpsG (AB3U99_00725): small subunit ribosomal protein S7 [K02992]
rpsH (AB3U99_00815): small subunit ribosomal protein S8 [K02994]
rpsI (AB3U99_00910): small subunit ribosomal protein S9 [K02996]
